Organism: Oryza alta
Source: MapMan bin assignment (PLAZA 5.0)

Family (12):
GWHGAZTO012931, GWHGAZTO016104, GWHGAZTO032741, GWHGAZTO038304, GWHGAZTO045481, GWHGAZTO050588, GWHGAZTO064949, GWHGAZTO067894, GWHGAZTO081782, GWHGAZTO092958, GWHGAZTO097080, GWHGAZTO098406

Family (42):
GWHGAZTO021919, GWHGAZTO046471, GWHGAZTO033705, GWHGAZTO035337, GWHGAZTO027429, GWHGAZTO083468, GWHGAZTO073222, GWHGAZTO084361, GWHGAZTO013341, GWHGAZTO035445, GWHGAZTO015908, GWHGAZTO082722, GWHGAZTO021918, GWHGAZTO096259, GWHGAZTO062463, GWHGAZTO032178, GWHGAZTO052553, GWHGAZTO077310, GWHGAZTO010117, GWHGAZTO049688, GWHGAZTO044165, GWHGAZTO021609, GWHGAZTO084258, GWHGAZTO000283, GWHGAZTO039321,
GWHGAZTO088035, GWHGAZTO016095, GWHGAZTO032430, GWHGAZTO067739, GWHGAZTO093374, GWHGAZTO067728, GWHGAZTO010226, GWHGAZTO067881, GWHGAZTO005674, GWHGAZTO010227, GWHGAZTO057998, GWHGAZTO081485, GWHGAZTO065440, GWHGAZTO015919, GWHGAZTO046138, GWHGAZTO034560, GWHGAZTO035338

MapMan bin: Solute transport > carrier-mediated transport > CPA superfamily
Identifier: 24.2.8
Parent bin: Solute transport > carrier-mediated transport
Child terms with annotated genes: Solute transport > carrier-mediated transport > CPA superfamily > CPA-1 family (12); Solute transport > carrier-mediated transport > CPA superfamily > CPA-2 family (42)
